Complex: Predicted complex FBLL1-LIN28A
Organism: Homo sapiens
Complex Portal accession: CPX-21578

Components:
- FBLL1 (RNA 2'-O-methyltransferase FBLL1, UniProt A6NHQ2)
- LIN28A (Protein lin-28 homolog A, UniProt Q9H9Z2)

hu.MAP: huMAP3_05827.1
Evidence: machine learning method evidence used in automatic assertion (ECO:0008004)